One subsystem of EMBL GEMs Microbacterium mangrovi MUSC 115, a genome-scale metabolic model of Microbacterium mangrovi MUSC 115: 7 reactions and 5 genes.
The model file names no subsystems; reactions are grouped by the subsystem or pathway that their identifiers have in BiGG, VMH, KEGG or MetaCyc, so a group may be only a fragment of its pathway.

1. Dihydroxy acid dehydratase  2 3 dihydroxy 3 methylpentanoate
   (R)-2,3-Dihydroxy-3-methylpentanoate → H2O + R 2 Oxo 3 methylpentanoate  (cytosol)
   Genes: WP_039397664.1

2. Isoleucine dehydrogenase, EC 1.4.1.20, 1.4.1.9
   H2O + L-Isoleucine + NAD+ ⇌ H+ + NADH + Ammonium + R 2 Oxo 3 methylpentanoate  (cytosol)

3. Gamma glutamyltransferase, EC 3.4.19, 3.4.19.13
   Reduced glutathione + H2O ⇌ Cys-Gly + L-Glutamate  (extracellular space)
   Genes: WP_082008141.1

4. Imidazolonepropionase, EC 3.5.2, 3.5.2.7
   H2O + 4-Imidazolone-5-propanoate → N-Formimidoyl-L-glutamate  (cytosol)
   Genes: WP_039397206.1

5. Tryptophanase  L cysteine, EC 4.4.1.1, 4.4.1.28, 4.4.1.8
   L-Cysteine + H2O → H+ + Hydrogen sulfide + Ammonium + Pyruvate  (cytosol)
   Genes: WP_039397589.1

6. Ornithine transaminase, EC 2.6.1.13
   2-Oxoglutarate + L Ornithine → L-Glutamate + L-Glutamate 5-semialdehyde  (cytosol)
   Genes: WP_039402743.1

7. Ornithine transacetylase, EC 2.3.1.35
   N2-Acetyl-L-ornithine + L-Glutamate ⇌ N-Acetyl-L-glutamate + L Ornithine  (cytosol)

Genes: WP_039397664.1, WP_082008141.1, WP_039397206.1, WP_039402743.1, WP_039397589.1

Subsystem: Amino acids and related molecules